Organism: Cucumis sativus
Source: MapMan bin assignment (MapMan store resource 536)

Genes assigned to this bin (11):
csav3_2g025810, csav3_4g036880, csav3_5g031380, csav3_2g032310, csav3_6g048730, csav3_1g001430, csav3_4g035390, csav3_2g024800, csav3_7g003300, csav3_5g003340, csav3_2g007120

MapMan bin: RNA biosynthesis > transcriptional regulation > Homeobox  transcription factor superfamily > transcription factor (KNOX)
Identifier: 15.5.3.4
Parent bin: RNA biosynthesis > transcriptional regulation > Homeobox  transcription factor superfamily
